Peptidoglycan recycling in Pseudovibrio denitrificans

Class: Cell wall biogenesis. Proteins placed by automatic annotation (unreviewed entries).

Member: anhydro-N-acetylmuramic acid kinase (EC 2.7.1.170). Genes: anmK (SAMN05444141_102609, A0A1I6ZU40)
  1,6-anhydro-N-acetyl-beta-muramate + ATP + H2O = N-acetyl-D-muramate 6-phosphate + ADP + H(+) [RHEA:24952]
